Entner-Doudoroff pathway in Catenovulum agarivorans DS-2

Class: Carbohydrate metabolism. Proteins placed by automatic annotation (unreviewed entries).

Member: phosphogluconate dehydratase (EC 4.2.1.12). Genes: edd (DS2_01280, W7QK78)
  6-phospho-D-gluconate = 2-dehydro-3-deoxy-6-phospho-D-gluconate + H2O [RHEA:17277]
